A KEGG organism pathway
Organism: Aquiluna sp. KACHI24 (Prokaryotes > Bacteria > Actinomycetota > Aquiluna)
The steps and any description are KEGG's general ones. This genome's genes are matched to them by orthology.
Only part of this genome's gene assignments is listed here.

Genes
- mraY (AKACHI_05150): phospho-N-acetylmuramoyl-pentapeptide-transferase [K01000; EC 2.7.8.13]
- alr (AKACHI_01980): alanine racemase [K01775; EC 5.1.1.1]
- ddl (AKACHI_03420): D-alanine-D-alanine ligase [K01921; EC 6.3.2.4]
- ddlA (AKACHI_13890): D-alanine-D-alanine ligase [K01921; EC 6.3.2.4]
- murF (AKACHI_05140): UDP-N-acetylmuramoyl-tripeptide--D-alanyl-D-alanine ligase [K01929; EC 6.3.2.10]
- murG (AKACHI_05180): UDP-N-acetylglucosamine--N-acetylmuramyl-(pentapeptide) pyrophosphoryl-undecaprenol N-acetylglucosamine transferase [K02563; EC 2.4.1.227]
- AKACHI_00480: hypothetical protein [K07260; EC 3.4.17.14]

This pathway is Vancomycin resistance - Aquiluna sp. KACHI24.
KEGG pathway aqk01502
Class: Human Diseases > Drug resistance: antimicrobial
